Organism: Spirodela polyrhiza
Source: MapMan bin assignment (MapMan store resource 545)

Topoisomerase-VI complex (4):
spipo19g0014400, spipo10g0007300, spipo16g0031800, spipo21g0040000

Accessory protein (1):
spipo13g0029900

Accessory protein (1):
spipo12g0048200

Accessory protein (1):
spipo17g0042000

Accessory protein (1):
spipo6g0063000

MapMan bin: Cell division > meiotic recombination > meiotic double strand break initiation
Identifier: 13.3.2
Parent bin: Cell division > meiotic recombination
Child terms with annotated genes: Cell division > meiotic recombination > meiotic double strand break initiation > meiotic topoisomerase-VI complex (4); Cell division > meiotic recombination > meiotic double strand break initiation > accessory protein (PRD1/MEI1) (1); Cell division > meiotic recombination > meiotic double strand break initiation > accessory protein (PRD2/MEI4) (1); Cell division > meiotic recombination > meiotic double strand break initiation > accessory protein (PRD3/PAIR1) (1); Cell division > meiotic recombination > meiotic double strand break initiation > accessory protein (DFO) (1)
